Pathway: Inositol phosphate metabolism - Halobacterium hubeiense
KEGG pathway hhb00562
Organism: Halobacterium hubeiense (Prokaryotes > Archaea > Methanobacteriota > Halobacterium)
Derived from the reference map by orthology, which does not show that the pathway is active here.
Class: Metabolism > Carbohydrate metabolism

Reactions
- 1D-myo-Inositol 3-phosphate => myo-Inositol. 1D-myo-Inositol 3-phosphate + H2O <=> myo-Inositol + Orthophosphate (R01187, EC 3.1.3.25). Catalysed by myo-inositol-1(or 4)-monophosphatase: suhB (Hhub_2673).
- Inositol 1-phosphate => myo-Inositol. Inositol 1-phosphate + H2O <=> myo-Inositol + Orthophosphate (R01185, EC 3.1.3.25). Catalysed by myo-inositol-1(or 4)-monophosphatase: suhB.
- Glycerone phosphate => D-Glyceraldehyde 3-phosphate. D-Glyceraldehyde 3-phosphate <=> Glycerone phosphate (R01015, EC 5.3.1.1). Catalysed by triosephosphate isomerase (TIM): tpiA (Hhub_2227).
- myo-Inositol 4-phosphate => myo-Inositol. myo-Inositol 4-phosphate + H2O <=> myo-Inositol + Orthophosphate (R01186, EC 3.1.3.25). Catalysed by myo-inositol-1(or 4)-monophosphatase: suhB.
